L-serine biosynthesis in Marinobacterium marinum

Class: Amino-acid biosynthesis. Proteins placed by automatic annotation (unreviewed entries).

Sub-pathway: L-serine from 3-phospho-D-glycerate
Step 2 of 3: phosphoserine transaminase (EC 2.6.1.52). Genes: serC (H1S06_09020, A0A7W1WYE0)
  O-phospho-L-serine + 2-oxoglutarate = 3-phosphooxypyruvate + L-glutamate [RHEA:14329]
  4-(phosphooxy)-L-threonine + 2-oxoglutarate = (R)-3-hydroxy-2-oxo-4-phosphooxybutanoate + L-glutamate [RHEA:16573]
Step 3 of 3: phosphoserine phosphatase (EC 3.1.3.3). Genes: serB (H1S06_12690, A0A7W1WZX5)
  O-phospho-D-serine + H2O = D-serine + phosphate [RHEA:24873]
  O-phospho-L-serine + H2O = L-serine + phosphate [RHEA:21208]
